Urea degradation in Manihot esculenta

Class: Nitrogen metabolism. Proteins placed by automatic annotation (unreviewed entries).

Sub-pathway: CO(2) and NH(3) from urea (urease route)
Step 1 of 1: urease (EC 3.5.1.5). Genes: MANES_13G016500v8 (A0A2C9UP99)
  urea + 2 H2O + H(+) = hydrogencarbonate + 2 NH4(+) [RHEA:20557]
